# Tryptophan metabolism - Xanthomonas cannabis DAR41331
KEGG pathway xcd00380
Organism: Xanthomonas cannabis DAR41331
Derived from the reference map by orthology, which does not show that the pathway is active here.
Only part of this genome's gene assignments is listed here.
Class: Metabolism > Amino acid metabolism

Reactions:
* 3-Hydroxyanthranilate => Cinnavalininate. 2 3-Hydroxyanthranilate + 4 Oxygen <=> Cinnavalininate + 2 Superoxide + 2 Hydrogen peroxide + 2 H+ (R02670, EC 1.11.1.21). Catalysed by catalase-peroxidase: katG (RZV17_06495).
* 2-Oxoadipate => Glutaryl-CoA. 2-Oxoadipate + CoA + NAD+ <=> Glutaryl-CoA + CO2 + NADH + H+ (R01933, EC 1.2.1.-). Catalysed by dihydrolipoyl dehydrogenase: lpdA (RZV17_07725), lpdA (RZV17_17035); 2-oxoglutarate dehydrogenase E2 component (dihydrolipoamide succinyltransferase): sucB (RZV17_07730).
